A KEGG organism pathway
Organism: Hemicordylus capensis (graceful crag lizard) (Eukaryotes > Animals > Reptiles > Squamata)
Derived from the reference map by orthology, which does not show that the pathway is active here.

[Genes]
  EIF2S1 (128343150): eukaryotic translation initiation factor 2 subunit 1 isoform X1 [K03237]
  EIF2S2 (128324285): translation initiation factor 2 subunit 2 [K03238]
  EIF2B1 (128338121): translation initiation factor eIF-2B subunit alpha [K03239]
  EIF2B5 (128350812): translation initiation factor eIF-2B subunit epsilon [K03240]
  EIF2B3 (128322982): translation initiation factor eIF-2B subunit gamma [K03241]
  EIF2S3 (128351607): translation initiation factor 2 subunit 3 [K03242]
  EIF2B4 (128325457): translation initiation factor eIF-2B subunit delta [K03680]
  EIF2B2 (128340616): translation initiation factor eIF-2B subunit beta [K03754]
  HSPA9 (128340125): stress-70 protein, mitochondrial isoform X1 [K04043]
  HSPD1 (128337047): 60 kDa heat shock protein, mitochondrial [K04077; EC 5.6.1.7]
  128331955: heat shock protein HSP 90-alpha [K04079]
  128340900: heat shock protein HSP 90-alpha-like [K04079]
  HSP90AB1 (128348852): heat shock protein HSP 90-beta [K04079]
  ATF4 (128326359): cyclic AMP-dependent transcription factor ATF-4 [K04374]
  DDIT3 (128344613): DNA damage-inducible transcript 3 protein isoform X1 [K04452]
  128333513: tumor necrosis factor receptor superfamily member 10B-like isoform X1 [K04722]
  128340731: tumor necrosis factor receptor superfamily member 22-like isoform X1 [K04722]
  PPP1CA (128334585): serine/threonine-protein phosphatase PP1-alpha catalytic subunit [K06269; EC 3.1.3.16]
  PPP1CC (128338001): serine/threonine-protein phosphatase PP1-gamma catalytic subunit [K06269; EC 3.1.3.16]
  PPP1CB (128349661): serine/threonine-protein phosphatase PP1-beta catalytic subunit [K06269; EC 3.1.3.16]
  MTOR (128338428): serine/threonine-protein kinase mTOR isoform X1 [K07203; EC 2.7.11.1]
  RPTOR (128344539): regulatory-associated protein of mTOR isoform X1 [K07204]
  CHAC2 (128323058): glutathione-specific gamma-glutamylcyclotransferase 2 isoform X1 [K07232; EC 4.3.2.7]
  CHAC1 (128342988): glutathione-specific gamma-glutamylcyclotransferase 1 [K07232; EC 4.3.2.7]
  MLST8 (128336306): target of rapamycin complex subunit LST8 isoform X1 [K08266]
  DDIT4 (128352183): DNA-damage-inducible transcript 4 [K08270]
  128323855: gamma-aminobutyric acid receptor-associated protein-like 2 [K08341]
  GABARAP (128329461): gamma-aminobutyric acid receptor-associated protein [K08341]
  GABARAPL2 (128334230): gamma-aminobutyric acid receptor-associated protein-like 2 [K08341]
  GABARAPL1 (128345331): gamma-aminobutyric acid receptor-associated protein-like 1 [K08341]
  LONP1 (128343155): lon protease homolog, mitochondrial [K08675; EC 3.4.21.53]
  EIF2AK3 (128329384): eukaryotic translation initiation factor 2-alpha kinase 3 isoform X1 [K08860; EC 2.7.11.1]
  ATF5 (128329451): activating transcription factor 5 [K09044]
  HSPA5 (128338991): endoplasmic reticulum chaperone BiP [K09490; EC 5.6.1.10]
  PMAIP1 (128341908): phorbol-12-myristate-13-acetate-induced protein 1 [K10131]
  TELO2 (128336460): telomere length regulation protein [K11137]
  AKT1S1 (128331712): proline-rich AKT1 substrate 1 isoform X1 [K16184]
  EIF2AK1 (128336402): eukaryotic translation initiation factor 2-alpha kinase 1 isoform X1 [K16194; EC 2.7.11.1]
  EIF2AK2 (128347927): interferon-induced, double-stranded RNA-activated protein kinase isoform X1 [K16195; EC 2.7.11.1]
  EIF2AK4 (128339258): eIF-2-alpha kinase GCN2 [K16196; EC 2.7.11.1]
  PPP1R15B (128324851): protein phosphatase 1 regulatory subunit 15B [K17558]
  TRIB3 (128325379): tribbles homolog 3 [K19518]
  GRB10 (128329375): growth factor receptor-bound protein 10 isoform X1 [K20064]
  DEPTOR (128322593): DEP domain-containing mTOR-interacting protein isoform X1 [K20402]
  128324420: DEP domain-containing mTOR-interacting protein-like [K20402]
  TTI1 (128322926): TELO2-interacting protein 1 [K20403]
  CHCHD2 (128336115): coiled-coil-helix-coiled-coil-helix domain-containing protein 2 [K22758]
  CHCHD10 (128338055): coiled-coil-helix-coiled-coil-helix domain-containing protein 10 [K22759]
  OMA1 (128322218): metalloendopeptidase OMA1, mitochondrial [K23010; EC 3.4.24.-]

This pathway is Integrated stress response (ISR) signaling pathway - Hemicordylus capensis (graceful crag lizard).
KEGG pathway hcg04156
Class: Cellular Processes > Cell growth and death
